Organism: Malus domestica
Source: MapMan bin assignment (PLAZA 5.0)

Genes assigned to this bin (3):
- MD01G1124900
- MD03G1096900
- MD11G1143400

MapMan bin: Cellular respiration > oxidative phosphorylation > ATP synthase complex > membrane MF0 subcomplex > subunit ATP6
Identifier: 2.4.6.1.7
Parent bin: Cellular respiration > oxidative phosphorylation > ATP synthase complex > membrane MF0 subcomplex
